Gut microbiome atlas model msp_1183: Galactose metabolism
Organism: unclassified Lachnoclostridium (metagenomic species pangenome msp_1183)
9 reactions.
The model file names no subsystems; reactions are grouped by the subsystem or pathway that their identifiers have in BiGG, VMH, KEGG or MetaCyc, so a group may be only a fragment of its pathway.

- UDP-glucose ⇌ UDP-galactose in the cytosol. UDPglucose 4-epimerase (EC 5.1.3.2), no gene assigned.
- UDP-galactose ⇌ UDP-D-galacto-1,4-furanose in the cytosol. UDP-D-galactopyranose furanomutase (EC 5.4.99.9), no gene assigned.
- UDP-glucose + D-Galactose 1-phosphate ⇌ UDP-galactose + Glucose-1-phosphate in the cytosol. UDPglucose:alpha-D-galactose-1-phosphate uridylyltransferase (EC 2.7.7.12), no gene assigned.
- ATP + Galactose → ADP + D-Galactose 1-phosphate in the cytosol. ATP:D-galactose 1-phosphotransferase (EC 2.7.1.6), no gene assigned.
- D-Galactonate → H2O + 2-Dehydro-3-deoxy-D-galactonate in the cytosol. D-Galactonate hydro-lyase (EC 4.2.1.6), no gene assigned.
- ATP + D-Tagatose 6-phosphate → ADP + D-Tagatose 1,6-biphosphate in the cytosol. ATP:D-tagatose-6-phosphate 1-phosphotransferase (EC 2.7.1.11, 2.7.1.144, 2.7.1.145, 2.7.1.56), no gene assigned.
- ITP + D-Tagatose 6-phosphate ⇌ IDP + D-Tagatose 1,6-biphosphate in the cytosol. ITP:D-Tagatose 6-phosphate 1-phosphotransferase (EC 2.7.1.11), no gene assigned.
- CTP + D-Tagatose 6-phosphate → CDP + D-Tagatose 1,6-biphosphate in the cytosol. CTP:D-Tagatose 6-phosphate 1-phosphotransferase (EC 2.7.1.11), no gene assigned.
- UTP + D-Tagatose 6-phosphate → UDP + D-Tagatose 1,6-biphosphate in the cytosol. UTP:D-Tagatose 6-phosphate 1-phosphotransferase (EC 2.7.1.11), no gene assigned.